Vesicle trafficking > post-Golgi trafficking > clathrin coated vesicle (CCV) machinery > CCV accessory factor activities > clathrin uncoating protein (AUL)
Zostera marina, MapMan bin assignment (PLAZA 5.0)

Identifier: 22.3.1.8.4
Parent bin: Vesicle trafficking > post-Golgi trafficking > clathrin coated vesicle (CCV) machinery > CCV accessory factor activities

Genes assigned to this bin (3):
- Zosma01g19840
- Zosma03g29510
- Zosma06g06440
